Pyruvate metabolism - Haemophilus parainfluenzae
KEGG pathway hpr00620
Organism: Haemophilus parainfluenzae (Prokaryotes > Bacteria > other Gammaproteobacteria > Haemophilus)
Genes are placed on KEGG's reference pathway by orthology. The organism may not use every step.
Class: Metabolism > Carbohydrate metabolism

[Pyruvate oxidation, pyruvate => acetyl-CoA (module M00307, complete in this genome)]
1) Pyruvate + Thiamin diphosphate => 2-(alpha-Hydroxyethyl)thiamine diphosphate. Pyruvate + Thiamin diphosphate <=> 2-(alpha-Hydroxyethyl)thiamine diphosphate + CO2 (R00014, EC 1.2.4.1). Catalysed by pyruvate dehydrogenase E1 component: PARA_19380.
2) 2-(alpha-Hydroxyethyl)thiamine diphosphate + Enzyme N6-(lipoyl)lysine <=> [Dihydrolipoyllysine-residue acetyltransferase] S-acetyldihydrolipoyllysine + Thiamin diphosphate (R03270, EC 1.2.4.1). Catalysed by pyruvate dehydrogenase E1 component: PARA_19380.
3) [Dihydrolipoyllysine-residue acetyltransferase] S-acetyldihydrolipoyllysine <=> Acetyl-CoA + Enzyme N6-(dihydrolipoyl)lysine. Acetyl-CoA + Enzyme N6-(dihydrolipoyl)lysine <=> CoA + [Dihydrolipoyllysine-residue acetyltransferase] S-acetyldihydrolipoyllysine (R02569, EC 2.3.1.12). Catalysed by pyruvate dehydrogenase E2 component (dihydrolipoyllysine-residue acetyltransferase): PARA_19370.
Alternative to steps 1-3: Pyruvate => Acetyl-CoA. Pyruvate + CoA + NAD+ <=> Acetyl-CoA + CO2 + NADH + H+ (R00209, EC 1.2.1.104). Catalysed by pyruvate dehydrogenase E1 component: PARA_19380; dihydrolipoyl dehydrogenase: PARA_19360; pyruvate dehydrogenase E2 component (dihydrolipoyllysine-residue acetyltransferase): PARA_19370.
4) Enzyme N6-(dihydrolipoyl)lysine <=> Enzyme N6-(lipoyl)lysine. Enzyme N6-(dihydrolipoyl)lysine + NAD+ <=> Enzyme N6-(lipoyl)lysine + NADH + H+ (R07618, EC 1.8.1.4). Catalysed by dihydrolipoyl dehydrogenase: PARA_19360.

[Phosphate acetyltransferase-acetate kinase pathway, acetyl-CoA => acetate (module M00579, complete in this genome)]
1) Acetyl-CoA <=> Acetyl phosphate. Acetyl-CoA + Orthophosphate <=> CoA + Acetyl phosphate (R00230, EC 2.3.1.8). Catalysed by phosphate acetyltransferase: PARA_17250.
2) Acetyl phosphate <=> Acetate. ATP + Acetate <=> ADP + Acetyl phosphate (R00315, EC 2.7.2.1). Catalysed by acetate kinase: PARA_17240.

[CAM (Crassulacean acid metabolism), dark (module M00168, complete in this genome)]
1) Phosphoenolpyruvate + CO2 => Oxaloacetate. Orthophosphate + Oxaloacetate <=> H2O + Phosphoenolpyruvate + CO2 (R00345, EC 4.1.1.31). Catalysed by phosphoenolpyruvate carboxylase: PARA_17600.
2) Oxaloacetate <=> (S)-Malate. (S)-Malate + NAD+ <=> Oxaloacetate + NADH + H+ (R00342, EC 1.1.1.37). Catalysed by malate dehydrogenase: PARA_14070.

[Further reactions]
(S)-Malate <=> Pyruvate + CO2. (S)-Malate + NADP+ <=> Pyruvate + CO2 + NADPH + H+ (R00216, EC 1.1.1.40). Catalysed by malate dehydrogenase (oxaloacetate-decarboxylating)(NADP+): PARA_18380.
Phosphoenolpyruvate => Pyruvate. ATP + Pyruvate <=> ADP + Phosphoenolpyruvate (R00200, EC 2.7.1.40). Catalysed by pyruvate kinase: PARA_15110.
Acetyl phosphate => Acetate. Acetyl phosphate + H2O <=> Acetate + Orthophosphate (R00317, EC 3.6.1.7). Catalysed by acylphosphatase: PARA_16010.
Acetyl-CoA + Formate <=> Pyruvate. Acetyl-CoA + Formate <=> CoA + Pyruvate (R00212, EC 2.3.1.54). Catalysed by formate C-acetyltransferase: PARA_03060.
Acetyl-CoA => Malonyl-CoA. ATP + Acetyl-CoA + HCO3- <=> ADP + Orthophosphate + Malonyl-CoA (R00742, EC 6.4.1.2). Catalysed by acetyl-CoA carboxylase, biotin carboxylase subunit: PARA_08890; acetyl-CoA carboxylase carboxyl transferase subunit alpha: PARA_10620; acetyl-CoA carboxylase carboxyl transferase subunit beta: PARA_18530; acetyl-CoA carboxylase biotin carboxyl carrier protein: PARA_08880.
Acetyl-CoA => alpha-Isopropylmalate. alpha-Isopropylmalate + CoA <=> Acetyl-CoA + 3-Methyl-2-oxobutanoic acid + H2O (R01213, EC 2.3.3.13). Catalysed by 2-isopropylmalate synthase: PARA_09760.
Oxaloacetate <=> Phosphoenolpyruvate. ATP + Oxaloacetate <=> ADP + Phosphoenolpyruvate + CO2 (R00341, EC 4.1.1.49). Catalysed by phosphoenolpyruvate carboxykinase (ATP): PARA_03730.
Phosphoenolpyruvate => Pyruvate. Nucleoside triphosphate + Pyruvate <=> NDP + Phosphoenolpyruvate (R02320, EC 2.7.1.40). Catalysed by pyruvate kinase: PARA_15110.
Oxaloacetate => Pyruvate. Oxaloacetate + 2 Sodium cation <=> Pyruvate + CO2 + 2 Sodium cation (R12212, EC 7.2.4.2). Catalysed by oxaloacetate decarboxylase (Na+ extruding) subunit alpha: PARA_18710; oxaloacetate decarboxylase (Na+ extruding) subunit gamma: PARA_18700; carboxybiotin decarboxylase: PARA_18720.
(S)-Malate <=> Fumarate. (S)-Malate <=> Fumarate + H2O (R01082, EC 4.2.1.2). Catalysed by fumarate hydratase, class II: PARA_19800.
Fumarate => Succinate. Quinone + Succinate <=> Hydroquinone + Fumarate (R02164, EC 1.3.5.1). Catalysed by succinate dehydrogenase flavoprotein subunit: PARA_09580; succinate dehydrogenase iron-sulfur subunit: PARA_09570; succinate dehydrogenase subunit C: PARA_09560; succinate dehydrogenase subunit D: PARA_09550.
(R)-S-Lactoylglutathione => (R)-Lactate. (R)-S-Lactoylglutathione + H2O <=> Glutathione + (R)-Lactate (R01736, EC 3.1.2.6). Catalysed by hydroxyacylglutathione hydrolase: PARA_14260, PARA_19230.
(R)-S-Lactoylglutathione <=> Methylglyoxal. (R)-S-Lactoylglutathione <=> Glutathione + Methylglyoxal (R02530, EC 4.4.1.5). Catalysed by lactoylglutathione lyase: PARA_10790.

[Compounds on the reference map, across all species]
Pyruvate; Acetyl-CoA; Acetate; Oxaloacetate; Succinate; Formate; Thiamin diphosphate; Phosphoenolpyruvate; Malonyl-CoA; Acetaldehyde; Fumarate; (S)-Malate; (S)-Lactate; Acetyl phosphate; (R)-Lactate; Acetoacetyl-CoA; (S)-Lactaldehyde; Ethanol; Methylglyoxal; (R)-Lactaldehyde; (R)-2-Hydroxybutane-1,2,4-tricarboxylate; (R)-2-Ethylmalate; alpha-Isopropylmalate; Acetylenedicarboxylate; (R)-S-Lactoylglutathione; 2-Hydroxyethylenedicarboxylate; 2-(alpha-Hydroxyethyl)thiamine diphosphate; Acetyl adenylate; 2-Propylmalate; Enzyme N6-(lipoyl)lysine; Enzyme N6-(dihydrolipoyl)lysine; [Dihydrolipoyllysine-residue acetyltransferase] S-acetyldihydrolipoyllysine

[Modules complete in this genome]
Phosphate acetyltransferase-acetate kinase pathway, acetyl-CoA => acetate (M00579)
CAM (Crassulacean acid metabolism), dark (M00168)
Pyruvate oxidation, pyruvate => acetyl-CoA (M00307)

[Related pathways]
Glycolysis / Gluconeogenesis; Citrate cycle (TCA cycle); Fatty acid biosynthesis; Alanine, aspartate and glutamate metabolism; Glycine, serine and threonine metabolism; Valine, leucine and isoleucine biosynthesis; Lysine biosynthesis; Glyoxylate and dicarboxylate metabolism; Propanoate metabolism; Butanoate metabolism; Nicotinate and nicotinamide metabolism
